Propanoyl-CoA degradation in Mycobacterium adipatum

Class: Metabolic intermediate metabolism. Proteins placed by automatic annotation (unreviewed entries).

Sub-pathway: succinyl-CoA from propanoyl-CoA
Step 3 of 3: methylmalonyl-CoA mutase (EC 5.4.99.2). Genes: A7U43_17290 (A0A172UNF3)
  (R)-methylmalonyl-CoA = succinyl-CoA [RHEA:22888]
